Chromatin organisation > nucleosome remodeling > INO80 chromatin remodeling complex > component IES2
Physcomitrium patens, MapMan bin assignment (PLAZA 5.0)

Identifier: 12.4.3.5
Parent bin: Chromatin organisation > nucleosome remodeling > INO80 chromatin remodeling complex

Genes assigned to this bin (1):
- LOC112275008 (uncharacterized LOC112275008)
